A KEGG organism pathway
Organism: Treponema denticola (Prokaryotes > Bacteria > Spirochaetota > Treponema)
Derived from the reference map by orthology, which does not show that the pathway is active here.

## Genes
  TDE_2670: glycosyl transferase, group 4 family protein [K02851; EC 2.7.8.33, 2.7.8.35]

Name of this pathway: Exopolysaccharide biosynthesis - Treponema denticola
KEGG pathway tde00543
Class: Metabolism > Glycan biosynthesis and metabolism
